Ether lipid biosynthesis in Antrostomus carolinensis

Class: Glycerolipid metabolism. Proteins placed by automatic annotation (unreviewed entries).

Member: alkylglycerone-phosphate synthase (EC 2.5.1.26). Genes: N321_11213 (A0A094KT49)
  a long chain fatty alcohol + a 1-acylglycerone 3-phosphate = a 1-O-alkylglycerone 3-phosphate + a long-chain fatty acid + H(+) [RHEA:36171]
  1-hexadecanoylglycerone 3-phosphate + a long-chain fatty acid = a 1-acylglycerone 3-phosphate + hexadecanoate [RHEA:40727]
  1-hexadecanoylglycerone 3-phosphate + hexadecan-1-ol = 1-O-hexadecylglycerone 3-phosphate + hexadecanoate + H(+) [RHEA:40659]
